Target: TMEM14C
Organism: Homo sapiens
Evidence: text mining, prediction, high-throughput screens or automatic expansion of pathway diagrams; not curated as such by hand
Identifier: Q9P0S9
Protein name: Transmembrane protein 14C

Text-mined or predicted regulation:
- Transcription factors without a cited paper, each regulates transcription of TMEM14C: CEBPA, E2F4, ETS1, FOS, FOXA1, FOXP1, HNF4A, MITF, TP53 [PAZAR, DoRothEA confidence D]; MAFF, MAFK, NR3C1, SP1, SREBF1 [ENCODE-proximal]; NFYA, TGIF2 [ReMap, DoRothEA confidence D]; NFYB [ARACNe-GTEx, ReMap, DoRothEA confidence C]